Pathway: Lysine degradation - Ensifer canadensis
KEGG pathway ecaa00310
Organism: Ensifer canadensis (Prokaryotes > Bacteria > Alphaproteobacteria > Ensifer)
The steps and any description are KEGG's general ones. This genome's genes are matched to them by orthology.
Class: Metabolism > Amino acid metabolism

Lysine degradation, bacteria, L-lysine => D-lysine => succinate (module M00960, partly present):
(1) L-Lysine <=> D-Lysine (R00460, EC 5.1.1.10). Catalysed by amino-acid racemase: J3R84_19720.
(2) D-Lysine <=> 6-Amino-2-oxohexanoate (R13034). Catalysed by D-lysine oxidase: J3R84_01960, J3R84_32685.
(3) 6-Amino-2-oxohexanoate => Delta1-Piperideine-2-carboxylate. 6-Amino-2-oxohexanoate <=> Delta1-Piperideine-2-carboxylate + H2O (R04175). Non-enzymatic.
(4) Delta1-Piperideine-2-carboxylate => L-Pipecolate. L-Pipecolate + NADP+ <=> Delta1-Piperideine-2-carboxylate + NADPH + H+ (R02203, EC 1.5.1.21). Catalysed by delta1-piperideine-2-carboxylate reductase: J3R84_21145.
(5) L-Pipecolate => (S)-2,3,4,5-Tetrahydropyridine-2-carboxylate. (S)-2,3,4,5-Tetrahydropyridine-2-carboxylate <=> L-Pipecolate (R08414). Catalysed by L-pipecolate oxidase: J3R84_11290, J3R84_27270.
(6) (S)-2,3,4,5-Tetrahydropyridine-2-carboxylate => L-2-Aminoadipate 6-semialdehyde. Reaction R02317. No gene is listed for this step.
(7) L-2-Aminoadipate 6-semialdehyde <=> L-2-Aminoadipate (R13037). Catalysed by L-aminoadipate-semialdehyde dehydrogenase: J3R84_17405.
(8) L-2-Aminoadipate <=> 2-Oxoadipate. Reaction R01939. No gene is listed for this step.
(9) 2-Oxoadipate => (R)-2-Hydroxyglutarate. 2-Oxoadipate + Oxygen <=> (R)-2-Hydroxyglutarate + CO2 (R13011, EC 1.13.11.93). Catalysed by 2-oxoadipate dioxygenase/decarboxylase: J3R84_17395.
(10) (R)-2-Hydroxyglutarate => 2-Oxoglutarate. Reaction R13036. No gene is listed for this step.
(11) 2-Oxoglutarate => Succinate. Reaction R12216. No gene is listed for this step.

Further reactions:
- 5-Oxopentanoate <=> Glutarate. 5-Oxopentanoate + NAD+ + H2O <=> Glutarate + NADH + H+ (R02401, EC 1.2.1.20). Catalysed by succinate-semialdehyde dehydrogenase / glutarate-semialdehyde dehydrogenase: gabD (J3R84_17760), J3R84_24790, J3R84_25300, J3R84_28815, J3R84_32190.
- Glutarate => Glutaryl-CoA. Glutarate + Succinyl-CoA <=> Glutaryl-CoA + Succinate (R13035, EC 2.8.3.-). Catalysed by glutaryl-CoA transferase: J3R84_25310.
- Glutaryl-CoA => Crotonoyl-CoA. Glutaryl-CoA + Electron-transferring flavoprotein <=> Crotonoyl-CoA + Reduced electron-transferring flavoprotein + CO2 (R02488, EC 1.3.8.6). Catalysed by glutaryl-CoA dehydrogenase: J3R84_25315.
- Crotonoyl-CoA => (S)-3-Hydroxybutanoyl-CoA. (S)-3-Hydroxybutanoyl-CoA <=> Crotonoyl-CoA + H2O (R03026, EC 4.2.1.17). Catalysed by enoyl-CoA hydratase: J3R84_19575; 3-hydroxyacyl-CoA dehydrogenase / enoyl-CoA hydratase / 3-hydroxybutyryl-CoA epimerase: J3R84_00815.
- (S)-3-Hydroxybutanoyl-CoA <=> Acetoacetyl-CoA. (S)-3-Hydroxybutanoyl-CoA + NAD+ <=> Acetoacetyl-CoA + NADH + H+ (R01975, EC 1.1.1.35). Catalysed by 3-hydroxyacyl-CoA dehydrogenase / enoyl-CoA hydratase / 3-hydroxybutyryl-CoA epimerase: J3R84_00815.
- Acetoacetyl-CoA => Acetyl-CoA. 2 Acetyl-CoA <=> CoA + Acetoacetyl-CoA (R00238, EC 2.3.1.9). Catalysed by acetyl-CoA C-acetyltransferase: J3R84_00825, J3R84_02665, J3R84_15810, J3R84_17280.
- [Dihydrolipoyllysine-residue succinyltransferase] S-glutaryldihydrolipoyllysine => Glutaryl-CoA. Glutaryl-CoA + Enzyme N6-(dihydrolipoyl)lysine <=> CoA + [Dihydrolipoyllysine-residue succinyltransferase] S-glutaryldihydrolipoyllysine (R02571, EC 2.3.1.61). Catalysed by 2-oxoglutarate dehydrogenase E2 component (dihydrolipoamide succinyltransferase): odhB (J3R84_16545).
- Enzyme N6-(dihydrolipoyl)lysine => Enzyme N6-(lipoyl)lysine. Enzyme N6-(dihydrolipoyl)lysine + NAD+ <=> Enzyme N6-(lipoyl)lysine + NADH + H+ (R07618, EC 1.8.1.4). Catalysed by dihydrolipoyl dehydrogenase: lpdA (J3R84_06000), lpdA (J3R84_15805), lpdA (J3R84_16515), lpdA (J3R84_37550).
- 5-Aminopentanal => 5-Aminopentanoate. 5-Aminopentanal + NAD+ + H2O <=> 5-Aminopentanoate + NADH + H+ (R12215, EC 1.2.1.19). Catalysed by aminobutyraldehyde dehydrogenase: J3R84_11660.
- L-Lysine <=> (3S)-3,6-Diaminohexanoate (R00461, EC 5.4.3.2). Catalysed by lysine 2,3-aminomutase: J3R84_18960.
- D-Lysine <=> 6-Amino-2-oxohexanoate. D-Lysine + 2-Oxo acid <=> 6-Amino-2-oxohexanoate + D-Amino acid (R02851, EC 2.6.1.21). Catalysed by D-alanine transaminase: J3R84_06065, J3R84_26870.
- 4-Trimethylammoniobutanal => 4-Trimethylammoniobutanoate. 4-Trimethylammoniobutanal + NAD+ + H2O <=> 4-Trimethylammoniobutanoate + NADH + H+ (R03283, EC 1.2.1.3). Catalysed by aldehyde dehydrogenase (NAD+): J3R84_13705, J3R84_21935, J3R84_25600, J3R84_34105, J3R84_34775.
